EMBL GEMs Borrelia miyamotoi LB 2001: Threonine and Lysine Metabolism
Organism: Borrelia miyamotoi LB 2001
4 reactions and 1 gene.
The model file names no subsystems; reactions are grouped by the subsystem or pathway that their identifiers have in BiGG, VMH, KEGG or MetaCyc, so a group may be only a fragment of its pathway.

- L-Allo-threonine + Nicotinamide adenine dinucleotide phosphate <=> L-2-Amino-3-oxobutanoate + H+ + Nicotinamide adenine dinucleotide phosphate - reduced in the cytosol. L-allo-threonine dehydrogenase (EC 1.1.1.381), no gene assigned.
- H2O + N-Succinyl-LL-2,6-diaminoheptanedioate => LL-2,6-Diaminoheptanedioate + Succinate in the cytosol. Succinyl-diaminopimelate desuccinylase (EC 3.5.1.18), encoded by WP_043867821.1.
- 2-Oxoglutarate + N-Succinyl-LL-2,6-diaminoheptanedioate <=> L-Glutamate + N-Succinyl-2-L-amino-6-oxoheptanedioate in the cytosol. Succinyldiaminopimelate transaminase (EC 2.6.1.17), no gene assigned.
- H2O + Succinyl-CoA + 2,3,4,5-Tetrahydrodipicolinate => Coenzyme A + N-Succinyl-2-L-amino-6-oxoheptanedioate in the cytosol. Tetrahydrodipicolinate succinylase (EC 2.3.1.117), no gene assigned.